Glycine and Serine Metabolism in Clostridium caminithermale DSM 15212
Subsystem of EMBL GEMs Clostridium caminithermale DSM 15212, a genome-scale metabolic model of Clostridium caminithermale DSM 15212. It holds 6 reactions and 11 genes.
The model file names no subsystems; reactions are grouped by the subsystem or pathway that their identifiers have in BiGG, VMH, KEGG or MetaCyc, so a group may be only a fragment of its pathway.

1. Phosphoglycerate dehydrogenase (PGCD), EC 1.1.1.95
   3-Phospho-D-glycerate + Nicotinamide adenine dinucleotide -> 3-Phosphohydroxypyruvate + H+ + Nicotinamide adenine dinucleotide - reduced  (cytosol)
   Genes: WP_073150361.1 or WP_073152866.1

2. Phosphoserine transaminase (PSERT), EC 2.6.1.52
   3-Phosphohydroxypyruvate + L-Glutamate -> 2-Oxoglutarate + O-Phospho-L-serine  (cytosol)
   Genes: WP_073152869.1

3. Phosphoserine phosphatase (L-serine) (PSP_L), EC 3.1.3.3
   H2O + O-Phospho-L-serine -> Phosphate + L-Serine  (cytosol)
   Genes: WP_073146544.1 or WP_073152722.1

4. Glycine hydroxymethyltransferase, reversible (GHMT2r), EC 2.1.2.1
   L-Serine + 5,6,7,8-Tetrahydrofolate <-> Glycine + H2O + 5,10-Methylenetetrahydrofolate  (cytosol)
   Genes: WP_073149932.1

5. Glycine C-acetyltransferase (GLYAT), EC 2.3.1.37
   Acetyl-CoA + Glycine <-> L-2-Amino-3-oxobutanoate + Coenzyme A  (cytosol)
   Genes: WP_073148161.1

6. L-serine deaminase (SERD_L), EC 4.3.1.19
   L-Serine -> Ammonium + Pyruvate  (cytosol)
   Genes: WP_073148221.1 or WP_073151781.1 or (WP_073147138.1 and WP_073147140.1)

Genes: WP_073149932.1, WP_073148161.1, WP_073150361.1, WP_073152866.1, WP_073152869.1, WP_073146544.1, WP_073152722.1, WP_073148221.1, WP_073151781.1, WP_073147138.1, WP_073147140.1